Pathway: Valine, leucine and isoleucine degradation - Pasteurella dagmatis
KEGG pathway pdag00280
Organism: Pasteurella dagmatis (Prokaryotes > Bacteria > other Gammaproteobacteria > Pasteurella)
The steps and any description are KEGG's general ones. This genome's genes are matched to them by orthology.
Class: Metabolism > Amino acid metabolism

Reactions
* L-Leucine <=> 4-Methyl-2-oxopentanoate. L-Leucine + 2-Oxoglutarate <=> 4-Methyl-2-oxopentanoate + L-Glutamate (R01090, EC 2.6.1.42). Catalysed by branched-chain amino acid aminotransferase: ilvE (4362423_00907).
* Enzyme N6-(dihydrolipoyl)lysine => Enzyme N6-(lipoyl)lysine. Enzyme N6-(dihydrolipoyl)lysine + NAD+ <=> Enzyme N6-(lipoyl)lysine + NADH + H+ (R07618, EC 1.8.1.4). Catalysed by dihydrolipoyl dehydrogenase: lpd (4362423_00573).
* Acetyl-CoA <=> Acetoacetyl-CoA. 2 Acetyl-CoA <=> CoA + Acetoacetyl-CoA (R00238, EC 2.3.1.9). Catalysed by acetyl-CoA C-acetyltransferase: thlA (4362423_01899).
* L-Valine <=> 3-Methyl-2-oxobutanoic acid. L-Valine + 2-Oxoglutarate <=> 3-Methyl-2-oxobutanoic acid + L-Glutamate (R01214, EC 2.6.1.42). Catalysed by branched-chain amino acid aminotransferase: ilvE.
* L-Isoleucine <=> (S)-3-Methyl-2-oxopentanoic acid. L-Isoleucine + 2-Oxoglutarate <=> (S)-3-Methyl-2-oxopentanoic acid + L-Glutamate (R02199, EC 2.6.1.42). Catalysed by branched-chain amino acid aminotransferase: ilvE.
